Organism: Saprolegnia parasitica CBS 223.65. Proteins placed by automatic annotation (unreviewed entries).

Sub-pathway: (R)-mevalonate from acetyl-CoA
Step 3 of 3: hydroxymethylglutaryl-CoA reductase (NADPH) (EC 1.1.1.34). Genes: SPRG_01272 (A0A067CTZ6)
  (R)-mevalonate + 2 NADP(+) + CoA = (3S)-3-hydroxy-3-methylglutaryl-CoA + 2 NADPH + 2 H(+) [RHEA:15989]

Pathway: (R)-mevalonate biosynthesis (metabolic intermediate biosynthesis) in Saprolegnia parasitica CBS 223.65.
